MapMan bin: Chromatin organisation > DNA methylation > RNA-directed DNA methylation (RdDM) pathway
Species: Actinidia chinensis
Database: MapMan bin assignment (PLAZA 5.0)
Identifier: 12.5.1
Parent bin: Chromatin organisation > DNA methylation
Child terms with annotated genes: Chromatin organisation > DNA methylation > RNA-directed DNA methylation (RdDM) pathway > methyl-DNA-binding factor (SUVH2/9) (3); Chromatin organisation > DNA methylation > RNA-directed DNA methylation (RdDM) pathway > RDR2-polymerase accessory protein (CLSY1/2) (3); Chromatin organisation > DNA methylation > RNA-directed DNA methylation (RdDM) pathway > de novo DNA methylase (DRM) (3); Chromatin organisation > DNA methylation > RNA-directed DNA methylation (RdDM) pathway > ribonuclease (RTL2) (1); Chromatin organisation > DNA methylation > RNA-directed DNA methylation (RdDM) pathway > siRNA-integrating factor (AGO) (1); Chromatin organisation > DNA methylation > RNA-directed DNA methylation (RdDM) pathway > DNA methylation accessory complex (DDR) (5); Chromatin organisation > DNA methylation > RNA-directed DNA methylation (RdDM) pathway > non-canonical RdDM pathway (7); Chromatin organisation > DNA methylation > RNA-directed DNA methylation (RdDM) pathway > downstream SUVH-DNAJ methylation reader complex (10); Chromatin organisation > DNA methylation > RNA-directed DNA methylation (RdDM) pathway > auxiliary factor (MORC) (8); Chromatin organisation > DNA methylation > RNA-directed DNA methylation (RdDM) pathway > stabilization factor (SGS3) (1); Chromatin organisation > DNA methylation > RNA-directed DNA methylation (RdDM) pathway > regulatory protein (IDN/IDP) (3); Chromatin organisation > DNA methylation > RNA-directed DNA methylation (RdDM) pathway > RNA polymerase-V auxiliary factor (KTF1/SPT5L) (1); Chromatin organisation > DNA methylation > RNA-directed DNA methylation (RdDM) pathway > RNA polymerase-IV/V auxiliary factor (RDM4) (1); Chromatin organisation > DNA methylation > RNA-directed DNA methylation (RdDM) pathway > RNA polymerase-IV-positioning factor (SHH) (8); Chromatin organisation > DNA methylation > RNA-directed DNA methylation (RdDM) pathway > endoribonuclease (DCL3) (1); Chromatin organisation > DNA methylation > RNA-directed DNA methylation (RdDM) pathway > ssRNA polymerase (RDR2) (1)

Chromatin organisation > DNA methylation > RNA-directed DNA methylation (RdDM) pathway > methyl-DNA-binding factor (SUVH2/9) (3):
Actinidia11379, Actinidia35819, Actinidia20843

Chromatin organisation > DNA methylation > RNA-directed DNA methylation (RdDM) pathway > RDR2-polymerase accessory protein (CLSY1/2) (3):
Actinidia00658 Actinidia29727 Actinidia33903

Chromatin organisation > DNA methylation > RNA-directed DNA methylation (RdDM) pathway > de novo DNA methylase (DRM) (3):
- Actinidia35755
- Actinidia36097
- Actinidia06011

Chromatin organisation > DNA methylation > RNA-directed DNA methylation (RdDM) pathway > ribonuclease (RTL2) (1):
Actinidia35365

Chromatin organisation > DNA methylation > RNA-directed DNA methylation (RdDM) pathway > siRNA-integrating factor (AGO) (1):
Actinidia23595

Chromatin organisation > DNA methylation > RNA-directed DNA methylation (RdDM) pathway > DNA methylation accessory complex (DDR) (5):
- Actinidia06147
- Actinidia32414
- Actinidia34223
- Actinidia11756
- Actinidia40129

Chromatin organisation > DNA methylation > RNA-directed DNA methylation (RdDM) pathway > non-canonical RdDM pathway (7):
Actinidia31014, Actinidia11771, Actinidia26079, Actinidia00570, Actinidia35148, Actinidia22377, Actinidia35150

Chromatin organisation > DNA methylation > RNA-directed DNA methylation (RdDM) pathway > downstream SUVH-DNAJ methylation reader complex (10):
- Actinidia29622
- Actinidia19634
- Actinidia28032
- Actinidia37852
- Actinidia04422
- Actinidia31842
- Actinidia24017
- Actinidia10381
- Actinidia38204
- Actinidia05486

Chromatin organisation > DNA methylation > RNA-directed DNA methylation (RdDM) pathway > auxiliary factor (MORC) (8):
Actinidia08045, Actinidia08888, Actinidia19334, Actinidia25552, Actinidia26089, Actinidia30615, Actinidia33083, Actinidia35762

Chromatin organisation > DNA methylation > RNA-directed DNA methylation (RdDM) pathway > stabilization factor (SGS3) (1):
Actinidia19945

Chromatin organisation > DNA methylation > RNA-directed DNA methylation (RdDM) pathway > regulatory protein (IDN/IDP) (3):
Actinidia07031 Actinidia34410 Actinidia07738

Chromatin organisation > DNA methylation > RNA-directed DNA methylation (RdDM) pathway > RNA polymerase-V auxiliary factor (KTF1/SPT5L) (1):
Actinidia18543

Chromatin organisation > DNA methylation > RNA-directed DNA methylation (RdDM) pathway > RNA polymerase-IV/V auxiliary factor (RDM4) (1):
Actinidia23186

Chromatin organisation > DNA methylation > RNA-directed DNA methylation (RdDM) pathway > RNA polymerase-IV-positioning factor (SHH) (8):
Actinidia09005, Actinidia14385, Actinidia14684, Actinidia21707, Actinidia30285, Actinidia32698, Actinidia35234, Actinidia39137

Chromatin organisation > DNA methylation > RNA-directed DNA methylation (RdDM) pathway > endoribonuclease (DCL3) (1):
- Actinidia16900

Chromatin organisation > DNA methylation > RNA-directed DNA methylation (RdDM) pathway > ssRNA polymerase (RDR2) (1):
Actinidia33054
